NAD(+) biosynthesis in Fictibacillus phosphorivorans

Class: Cofactor biosynthesis. Proteins placed by automatic annotation (unreviewed entries).

Sub-pathway: iminoaspartate from L-aspartate (oxidase route)
Step 1 of 1: L-aspartate oxidase (EC 1.4.3.16). Genes: ABE65_014925 (A0A160IPE2), AWM68_13930 (A0A163PVK3), AWM68_19420 (A0A163RR37)
  L-aspartate + O2 = iminosuccinate + H2O2 [RHEA:25876]

Sub-pathway: nicotinate D-ribonucleotide from nicotinate
Step 1 of 1: nicotinate phosphoribosyltransferase (EC 6.3.4.21). Genes: ABE65_002935 (A0A160IKR3), ABE65_004680 (A0A160ILB9), AWM68_19580 (A0A163RPG7)
  5-phospho-alpha-D-ribose 1-diphosphate + nicotinate + ATP + H2O = nicotinate beta-D-ribonucleotide + ADP + phosphate + diphosphate [RHEA:36163]
Step 1 of 1: nicotinate phosphoribosyltransferase (EC 6.3.4.21); nicotinate-nucleotide diphosphorylase (carboxylating) (EC 2.4.2.19). Genes: ABE65_015790 (A0A160IP55), AWM68_10730 (A0A163Q607)
  5-phospho-alpha-D-ribose 1-diphosphate + nicotinate + ATP + H2O = nicotinate beta-D-ribonucleotide + ADP + phosphate + diphosphate [RHEA:36163]
  nicotinate beta-D-ribonucleotide + CO2 + diphosphate = quinolinate + 5-phospho-alpha-D-ribose 1-diphosphate + 2 H(+) [RHEA:12733]

Sub-pathway: quinolinate from L-kynurenine
Step 2 of 3: kynureninase (EC 3.7.1.3). Genes: kynU (AWM68_18185, A0A165NUB6)
  L-kynurenine + H2O = anthranilate + L-alanine + H(+) [RHEA:16813]
  3-hydroxy-L-kynurenine + H2O = 3-hydroxyanthranilate + L-alanine + H(+) [RHEA:25143]
Step 2 of 3: kynureninase (EC 3.7.1.3). Genes: kynU (ABE65_016430, A0A168W787)
  3-hydroxy-L-kynurenine + H2O = 3-hydroxyanthranilate + L-alanine + H(+) [RHEA:25143]
  L-kynurenine + H2O = anthranilate + L-alanine + H(+) [RHEA:16813]
Step 3 of 3: 3-hydroxyanthranilate 3,4-dioxygenase (EC 1.13.11.6). Genes: nbaC (ABE65_004710, A0A160IJY6), nbaC (AWM68_00980, A0A163SED8)
  3-hydroxyanthranilate + O2 = (2Z,4Z)-2-amino-3-carboxymuconate 6-semialdehyde [RHEA:17953]

Sub-pathway: quinolinate from iminoaspartate
Step 1 of 1: quinolinate synthase (EC 2.5.1.72). Genes: nadA (ABE65_014915, A0A160IPI4), nadA (AWM68_19430, A0A163RR54)
  iminosuccinate + dihydroxyacetone phosphate = quinolinate + phosphate + 2 H2O + H(+) [RHEA:25888]

Sub-pathway: nicotinate D-ribonucleotide from quinolinate
Step 1 of 1: nicotinate-nucleotide diphosphorylase (carboxylating) (EC 2.4.2.19). Genes: ABE65_014920 (A0A161J7Q4), AWM68_19425 (A0A165NS59)
  nicotinate beta-D-ribonucleotide + CO2 + diphosphate = quinolinate + 5-phospho-alpha-D-ribose 1-diphosphate + 2 H(+) [RHEA:12733]

Sub-pathway: deamido-NAD(+) from nicotinate D-ribonucleotide
Step 1 of 1: nicotinate-nucleotide adenylyltransferase (EC 2.7.7.18). Genes: nadD (ABE65_004685, A0A160IJA9), nadD (AWM68_16380, A0A165P0J6), nadD (ABE65_014550, A0A168W4W5)
  nicotinate beta-D-ribonucleotide + ATP + H(+) = deamido-NAD(+) + diphosphate [RHEA:22860]

Sub-pathway: NAD(+) from deamido-NAD(+) (ammonia route)
Step 1 of 1: NAD(+) synthase (EC 6.3.1.5). Genes: nadE (ABE65_009585, A0A160IM44), nadE (AWM68_06690, A0A165NHA1)
  deamido-NAD(+) + NH4(+) + ATP = AMP + diphosphate + NAD(+) + H(+) [RHEA:21188]
